Chromatin organisation > DNA methylation > RNA-directed DNA methylation (RdDM) pathway > non-canonical RdDM pathway
Brachypodium distachyon, MapMan bin assignment (PLAZA 5.0)

Identifier: 12.5.1.15
Parent bin: Chromatin organisation > DNA methylation > RNA-directed DNA methylation (RdDM) pathway
Child terms with annotated genes: Chromatin organisation > DNA methylation > RNA-directed DNA methylation (RdDM) pathway > non-canonical RdDM pathway > protein factor (NERD) (3); Chromatin organisation > DNA methylation > RNA-directed DNA methylation (RdDM) pathway > non-canonical RdDM pathway > siRNA-binding factor (AGO2) (1)

Chromatin organisation > DNA methylation > RNA-directed DNA methylation (RdDM) pathway > non-canonical RdDM pathway > protein factor (NERD) (3):
- LOC100826729 (uncharacterized LOC100826729)
- LOC100833705 (zinc finger CCCH domain-containing protein 19)
- LOC100835763 (zinc finger CCCH domain-containing protein 19)

Chromatin organisation > DNA methylation > RNA-directed DNA methylation (RdDM) pathway > non-canonical RdDM pathway > siRNA-binding factor (AGO2) (1):
- Bradi5g21800
